# Ether lipid metabolism - Corticium candelabrum
KEGG pathway cclm00565
Organism: Corticium candelabrum (Eukaryotes > Animals > other Metazoa > Poriferans)
Projected from a reference pathway through KEGG orthologs, so not all of it need apply to this organism.
Only part of this genome's gene assignments is listed here.
Class: Metabolism > Lipid metabolism

## Reactions
* O-1-Alk-1-enyl-2-acyl-sn-glycero-3-phosphoethanolamine => 1-(1-Alkenyl)-sn-glycero-3-phosphoethanolamine. O-1-Alk-1-enyl-2-acyl-sn-glycero-3-phosphoethanolamine + H2O <=> 1-(1-Alkenyl)-sn-glycero-3-phosphoethanolamine + Carboxylate (R07379, EC 3.1.1.4). Catalysed by calcium-independent phospholipase A2: 134184091.
* O-1-Alk-1-enyl-2-acyl-sn-glycero-3-phosphoethanolamine <=> 1-Alkenyl-2-acylglycerol. O-1-Alk-1-enyl-2-acyl-sn-glycero-3-phosphoethanolamine + CMP <=> 1-Alkenyl-2-acylglycerol + CDP-ethanolamine (R07384, EC 2.7.8.1). Catalysed by choline/ethanolamine phosphotransferase: 134188720.
* O-1-Alk-1-enyl-2-acyl-sn-glycero-3-phosphoethanolamine => 2-Acyl-1-(1-alkenyl)-sn-glycero-3-phosphate. O-1-Alk-1-enyl-2-acyl-sn-glycero-3-phosphoethanolamine + H2O <=> 2-Acyl-1-(1-alkenyl)-sn-glycero-3-phosphate + Ethanolamine (R07385, EC 3.1.4.4). Catalysed by phospholipase D1/2: 134188400; phospholipase D3/4: 134179410.
* 1-Alkyl-2-acetyl-sn-glycerol => 2-Acetyl-1-alkyl-sn-glycero-3-phosphocholine. CDP-choline + 1-Alkyl-2-acetyl-sn-glycerol <=> CMP + 2-Acetyl-1-alkyl-sn-glycero-3-phosphocholine (R04321, EC 2.7.8.2). Catalysed by choline/ethanolamine phosphotransferase: 134188720.
* 2-Acetyl-1-alkyl-sn-glycero-3-phosphocholine => 1-Organyl-2-lyso-sn-glycero-3-phosphocholine. 2-Acetyl-1-alkyl-sn-glycero-3-phosphocholine + H2O <=> 1-Organyl-2-lyso-sn-glycero-3-phosphocholine + Acetate (R04452, EC 3.1.1.47). Catalysed by platelet-activating factor acetylhydrolase IB subunit beta/gamma: 134176807.
* 1-Radyl-2-acyl-sn-glycero-3-phosphocholine => 1-Organyl-2-lyso-sn-glycero-3-phosphocholine. 1-Radyl-2-acyl-sn-glycero-3-phosphocholine + H2O <=> 1-Organyl-2-lyso-sn-glycero-3-phosphocholine + Carboxylate (R07387, EC 3.1.1.4). Catalysed by calcium-independent phospholipase A2: 134184091.
* 2-Acyl-1-alkyl-sn-glycero-3-phosphate => 1-Alkyl-2-acylglycerol. 2-Acyl-1-alkyl-sn-glycero-3-phosphate + H2O <=> 1-Alkyl-2-acylglycerol + Orthophosphate (R04162, EC 3.1.3.4). Catalysed by phospholipid phosphatase: 134185633.
* 1-Alkyl-2-acylglycerol => 1-Alkyl-2-acylglycerophosphoethanolamine. CDP-ethanolamine + 1-Alkyl-2-acylglycerol <=> CMP + 1-Alkyl-2-acylglycerophosphoethanolamine (R06364, EC 2.7.8.1). Catalysed by choline/ethanolamine phosphotransferase: 134188720.
* 1-Alkyl-2-acylglycerophosphoethanolamine => O-1-Alk-1-enyl-2-acyl-sn-glycero-3-phosphoethanolamine. 1-Alkyl-2-acylglycerophosphoethanolamine + 2 Ferrocytochrome b5 + Oxygen + 2 H+ <=> O-1-Alk-1-enyl-2-acyl-sn-glycero-3-phosphoethanolamine + 2 Ferricytochrome b5 + 2 H2O (R04571, EC 1.14.19.77). Catalysed by plasmanylethanolamine desaturase: 134178406.
* 1-Alkyl-2-acylglycerol => 1-Radyl-2-acyl-sn-glycero-3-phosphocholine. 1-Alkyl-2-acylglycerol + CDP-choline <=> 1-Radyl-2-acyl-sn-glycero-3-phosphocholine + CMP (R07389, EC 2.7.8.2). Catalysed by choline/ethanolamine phosphotransferase: 134188720.
